AMP biosynthesis via salvage pathway in Spongiibacter nanhainus

Class: Purine metabolism. Proteins placed by automatic annotation (unreviewed entries).

Sub-pathway: AMP from ADP
Step 1 of 1: adenylate kinase (EC 2.7.4.3). Genes: adk (I6N98_05065, A0A7T4R2F4)
  AMP + ATP = 2 ADP [RHEA:12973]
